GMP biosynthesis in Epibacterium ulvae

Class: Purine metabolism. Proteins placed by automatic annotation (unreviewed entries).

Sub-pathway: GMP from XMP (L-Gln route)
Step 1 of 1: GMP synthase (glutamine-hydrolyzing) (EC 6.3.5.2). Genes: guaA (SAMN04488118_103247, A0A1G5Q9I1)
  XMP + L-glutamine + ATP + H2O = GMP + L-glutamate + AMP + diphosphate + 2 H(+) [RHEA:11680]
